MapMan bin: Lipid metabolism > lipid trafficking > endoplasmic reticulum-plastid lipid transfer > long-chain acyl-CoA synthetase (LACS9)
Species: Avicennia marina
Database: MapMan bin assignment (PLAZA 5.0)
Identifier: 5.8.2.5
Parent bin: Lipid metabolism > lipid trafficking > endoplasmic reticulum-plastid lipid transfer

Genes assigned to this bin (3):
- MSTRG.12253
- MSTRG.1443
- MSTRG.25385
